Glycine biosynthesis in Micromonospora inaquosa

Class: Amino-acid biosynthesis. Proteins placed by automatic annotation (unreviewed entries).

Sub-pathway: glycine from L-serine
Step 1 of 1: glycine hydroxymethyltransferase (EC 2.1.2.1). Genes: glyA (DLJ59_12270, A0A3N9WRL2), glyA (DLJ59_16580, A0A3N9X6L4)
  (6R)-5,10-methylene-5,6,7,8-tetrahydrofolate + glycine + H2O = (6S)-5,6,7,8-tetrahydrofolate + L-serine [RHEA:15481]
